Organism: Phytoactinopolyspora alkaliphila. Proteins placed by automatic annotation (unreviewed entries).

Sub-pathway: 5-phospho-alpha-D-ribose 1-diphosphate from D-ribose 5-phosphate (route I)
Step 1 of 1: ribose-phosphate diphosphokinase (EC 2.7.6.1). Genes: prs (G1H11_07035, A0A6N9YJF4)
  D-ribose 5-phosphate + ATP = 5-phospho-alpha-D-ribose 1-diphosphate + AMP + H(+) [RHEA:15609]

Pathway: 5-phospho-alpha-D-ribose 1-diphosphate biosynthesis (metabolic intermediate biosynthesis) in Phytoactinopolyspora alkaliphila.
